Organism: Marchantia polymorpha
Source: MapMan bin assignment (MapMan store resource 538)

Genes assigned to this bin (1):
- mapoly0170s0030

MapMan bin: Protein homeostasis > ubiquitin-proteasome system > 26S proteasome > 19S regulatory particle > base subcomplex > regulatory component RPT2
Identifier: 19.2.5.2.1.2
Parent bin: Protein homeostasis > ubiquitin-proteasome system > 26S proteasome > 19S regulatory particle > base subcomplex
